AGORA2 Bacteroides dorei CL02T00C15: Ascorbate and aldarate metabolism
Organism: Bacteroides dorei CL02T00C15
4 reactions and 10 genes.

reaction | equation | compartment | EC | gene rule | PMID
2DDPENTHL: 2-Dehydro-3-deoxy-L-arabinonate hydro-lyase | 2-Dehydro-3-deoxy-L-pentonate → 2,5-Dioxopentanoate + H2O | cytosol | 4.2.1.43 | gmd [WP_007837952.1] or HMPREF1063_RS23320 or HMPREF1063_RS16610 or gmd [WP_005851498.1] | -
GALCTD: galactarate dehydratase | D-Galactarate → 5-Dehydro-4-deoxy-D-glucarate + H2O | cytosol | 4.2.1.42 | HMPREF1063_RS02500 or HMPREF1063_RS13805 or WP_007846915.1 | -
D4DGCDi: 5-Dehydro-4-deoxy-D-glucarate hydro-lyase (decarboxylating), irreversible | 5-Dehydro-4-deoxy-D-glucarate + H+ → 2,5-Dioxopentanoate + CO2 + H2O | cytosol | - | rfbG [WP_007835535.1] or WP_007846367.1 or WP_007850826.1 | -
LGCN14LACH: L-Gulono-1,4-lactone lactonohydrolase | L-gulono-1,4-lactone + H2O ⇌ L-gulonate + H+ | cytosol | - | pth [WP_007833197.1] | -

Genes: gmd, HMPREF1063_RS23320, HMPREF1063_RS16610, rfbG, WP_007846367.1, WP_007850826.1, HMPREF1063_RS02500, HMPREF1063_RS13805, WP_007846915.1, pth